Transport reactions in Heterocephalus glaber (part 19 of 19)
Subsystem of 10181 (GEMsforTrophicLevels), a genome-scale metabolic model of Heterocephalus glaber. It holds 4082 reactions and 628 genes.

- 1-Eicosadienoylglycerophosphocholine (Delta 11,14) [extracellular] => 1-Eicosadienoylglycerophosphocholine (Delta 11,14) [cytosol]. Transport of 1-Eicosadienoylglycerophosphocholine (Delta 11, 14), Vescicular, no gene assigned. PMID 10856719.
- ATP [cytosol] + H2O [cytosol] + 1-Eicosatrienoylglycerophosphocholine (Delta 11, 14, 17) [cytosol] => ADP [cytosol] + H+ [cytosol] + Pi [cytosol] + 1-Eicosatrienoylglycerophosphocholine (Delta 11, 14, 17) [extracellular]. Transport of 1-Eicosatrienoylglycerophosphocholine (Delta 11, 14, 17) (EC 3.6.3.44, 3.6.3.1), encoded by Atp8b1 or Atp10a or Abca1 or Abcb4 or Atp8b2. PMID 9070263, 11355874, 25947375.
- 1-Eicosatrienoylglycerophosphocholine (Delta 11, 14, 17) [extracellular] => 1-Eicosatrienoylglycerophosphocholine (Delta 11, 14, 17) [cytosol]. Transport of 1-Eicosatrienoylglycerophosphocholine (Delta 11, 14, 17), Vescicular, no gene assigned. PMID 10856719.
- ATP [cytosol] + H2O [cytosol] + 1-Heptadecanoylglycerophosphocholine [cytosol] => ADP [cytosol] + H+ [cytosol] + Pi [cytosol] + 1-Heptadecanoylglycerophosphocholine [extracellular]. Transport of 1-Heptadecanoylglycerophosphocholine (EC 3.6.3.44, 3.6.3.1), encoded by Atp8b1 or Atp10a or Abca1 or Abcb4 or Atp8b2. PMID 9070263, 11355874, 25947375.
- 1-Heptadecanoylglycerophosphocholine [extracellular] => 1-Heptadecanoylglycerophosphocholine [cytosol]. Transport of 1-Heptadecanoylglycerophosphocholine, Vescicular, no gene assigned. PMID 10856719.
- ATP [cytosol] + H2O [cytosol] + 1-Linoleoylglycerophosphocholine (Delta 9,12) [cytosol] => ADP [cytosol] + H+ [cytosol] + Pi [cytosol] + 1-Linoleoylglycerophosphocholine (Delta 9,12) [extracellular]. Transport of 1-Linoleoylglycerophosphocholine (Delta 9, 12) (EC 3.6.3.44, 3.6.3.1), encoded by Atp8b1 or Atp10a or Abca1 or Abcb4 or Atp8b2. PMID 9070263, 11355874, 25947375.
- 1-Linoleoylglycerophosphocholine (Delta 9,12) [extracellular] => 1-Linoleoylglycerophosphocholine (Delta 9,12) [cytosol]. Transport of 1-Linoleoylglycerophosphocholine (Delta 9, 12), Vescicular (EC 3.6.3.44, 3.6.3.1), no gene assigned. PMID 10856719.
- ATP [cytosol] + H2O [cytosol] + 1-Myristoylglycerophosphocholine [cytosol] => ADP [cytosol] + H+ [cytosol] + Pi [cytosol] + 1-Myristoylglycerophosphocholine [extracellular]. Transport of 1-Myristoylglycerophosphocholine (EC 3.6.3.44, 3.6.3.1), encoded by Atp8b1 or Atp10a or Abca1 or Abcb4 or Atp8b2. PMID 9070263, 11355874, 25947375.
- 1-Myristoylglycerophosphocholine [extracellular] => 1-Myristoylglycerophosphocholine [cytosol]. Transport of 1-Myristoylglycerophosphocholine, Vescicular, no gene assigned. PMID 10856719.
- ATP [cytosol] + H2O [cytosol] + 1-Pentadecanoylglycerophosphocholine, Sn1-Lpc (15:0) [cytosol] => ADP [cytosol] + H+ [cytosol] + Pi [cytosol] + 1-Pentadecanoylglycerophosphocholine, Sn1-Lpc (15:0) [extracellular]. Transport of 1-Pentadecanoylglycerophosphocholine, Sn1-Lpc (15:0) (EC 3.6.3.44, 3.6.3.1), encoded by Atp8b1 or Atp10a or Abca1 or Abcb4 or Atp8b2. PMID 9070263, 11355874, 25947375.
- 1-Pentadecanoylglycerophosphocholine, Sn1-Lpc (15:0) [extracellular] => 1-Pentadecanoylglycerophosphocholine, Sn1-Lpc (15:0) [cytosol]. Transport of 1-Pentadecanoylglycerophosphocholine, Sn1-Lpc (15:0), Vescicular, no gene assigned. PMID 10856719.
- ATP [cytosol] + H2O [cytosol] + 1-Octadeca-Trienoylglycerophosphocholine, Sn1-Lpc (18:3, Delta 9, 12, 15) [cytosol] => ADP [cytosol] + H+ [cytosol] + Pi [cytosol] + 1-Octadeca-Trienoylglycerophosphocholine, Sn1-Lpc (18:3, Delta 9, 12, 15) [extracellular]. Transport of 1-Octadeca-Trienoylglycerophosphocholine, Sn1-Lpc (18:3, Delta 9, 12, 15) (EC 3.6.3.44, 3.6.3.1), encoded by Atp8b1 or Atp10a or Abca1 or Abcb4 or Atp8b2. PMID 9070263, 11355874, 25947375.
- 1-Octadeca-Trienoylglycerophosphocholine, Sn1-Lpc (18:3, Delta 9, 12, 15) [extracellular] => 1-Octadeca-Trienoylglycerophosphocholine, Sn1-Lpc (18:3, Delta 9, 12, 15) [cytosol]. Transport of 1-Octadeca-Trienoylglycerophosphocholine, Sn1-Lpc (18:3, Delta 9, 12, 15), Vescicular, no gene assigned. PMID 10856719.
- ATP [cytosol] + H2O [cytosol] + 1-Octadeca-Trienoylglycerophosphocholine, Sn1-Lpc (18:3, Delta 6, 9, 12) [cytosol] => ADP [cytosol] + H+ [cytosol] + Pi [cytosol] + 1-Octadeca-Trienoylglycerophosphocholine, Sn1-Lpc (18:3, Delta 6, 9, 12) [extracellular]. Transport of 1-Octadeca-Trienoylglycerophosphocholine, Sn1-Lpc (18:3, Delta 6, 9, 12) (EC 3.6.3.44, 3.6.3.1), encoded by Atp8b1 or Atp10a or Abca1 or Abcb4 or Atp8b2. PMID 9070263, 11355874, 25947375.
- 1-Octadeca-Trienoylglycerophosphocholine, Sn1-Lpc (18:3, Delta 6, 9, 12) [extracellular] => 1-Octadeca-Trienoylglycerophosphocholine, Sn1-Lpc (18:3, Delta 6, 9, 12) [cytosol]. Transport of 1-Octadeca-Trienoylglycerophosphocholine, Sn1-Lpc (18:3, Delta 6, 9, 12), Vescicular, no gene assigned. PMID 10856719.
- ATP [cytosol] + H2O [cytosol] + 1-Nonadecanoylglycerophosphocholine, Sn1-Lpc (19:0) [cytosol] => ADP [cytosol] + H+ [cytosol] + Pi [cytosol] + 1-Nonadecanoylglycerophosphocholine, Sn1-Lpc (19:0) [extracellular]. Transport of 1-NoNADecanoylglycerophosphocholine, Sn1-Lpc (19:0) (EC 3.6.3.44, 3.6.3.1), encoded by Atp8b1 or Atp10a or Abca1 or Abcb4 or Atp8b2. PMID 9070263, 11355874, 25947375.
- 1-Nonadecanoylglycerophosphocholine, Sn1-Lpc (19:0) [extracellular] => 1-Nonadecanoylglycerophosphocholine, Sn1-Lpc (19:0) [cytosol]. Transport of 1-NoNADecanoylglycerophosphocholine, Sn1-Lpc (19:0), Vescicular (EC 3.6.3.44, 3.6.3.1), no gene assigned. PMID 10856719.
- ATP [cytosol] + H2O [cytosol] + 1-Eicosenoylglycerophosphocholine (Delta 11) ,Sn1-Lpc (20:1) [cytosol] => ADP [cytosol] + H+ [cytosol] + Pi [cytosol] + 1-Eicosenoylglycerophosphocholine (Delta 11) ,Sn1-Lpc (20:1) [extracellular]. Transport of 1-Eicosenoylglycerophosphocholine (Delta 11) , Sn1-Lpc (20:1) (EC 3.6.3.44, 3.6.3.1), encoded by Atp8b1 or Atp10a or Abca1 or Abcb4 or Atp8b2. PMID 9070263, 11355874, 25947375.
- 1-Eicosenoylglycerophosphocholine (Delta 11) ,Sn1-Lpc (20:1) [extracellular] => 1-Eicosenoylglycerophosphocholine (Delta 11) ,Sn1-Lpc (20:1) [cytosol]. Transport of 1-Eicosenoylglycerophosphocholine (Delta 11) , Sn1-Lpc (20:1), Vescicular (EC 3.6.3.44, 3.6.3.1), no gene assigned. PMID 10856719.
- ATP [cytosol] + H2O [cytosol] + 1-Dihomo-Linolenoylglycerophosphocholine (20:3, Delta 8, 11, 14), Lysopc A C20:3 [cytosol] => ADP [cytosol] + H+ [cytosol] + Pi [cytosol] + 1-Dihomo-Linolenoylglycerophosphocholine (20:3, Delta 8, 11, 14), Lysopc A C20:3 [extracellular]. Transport of 1-Dihomo-Linolenoylglycerophosphocholine (20:3, Delta 8, 11, 14), Lysopc A C20:3 (EC 3.6.3.44, 3.6.3.1), encoded by Atp8b1 or Atp10a or Abca1 or Abcb4 or Atp8b2. PMID 9070263, 11355874, 25947375.
- 1-Dihomo-Linolenoylglycerophosphocholine (20:3, Delta 8, 11, 14), Lysopc A C20:3 [extracellular] => 1-Dihomo-Linolenoylglycerophosphocholine (20:3, Delta 8, 11, 14), Lysopc A C20:3 [cytosol]. Transport of 1-Dihomo-Linolenoylglycerophosphocholine (20:3, Delta 8, 11, 14), Lysopc A C20:3, Vescicular (EC 3.6.3.44, 3.6.3.1), no gene assigned. PMID 10856719.
- ATP [cytosol] + H2O [cytosol] + 1-Eicosatetraenoylglycerophosphocholine (Delta 8, 11, 14, 17), Sn1-Lpc (20:4) [cytosol] => ADP [cytosol] + H+ [cytosol] + Pi [cytosol] + 1-Eicosatetraenoylglycerophosphocholine (Delta 8, 11, 14, 17), Sn1-Lpc (20:4) [extracellular]. Transport of 1-Eicosatetraenoylglycerophosphocholine (Delta 8, 11, 14, 17), Sn1-Lpc (20:4) (EC 3.6.3.44, 3.6.3.1), encoded by Atp8b1 or Atp10a or Abca1 or Abcb4 or Atp8b2. PMID 9070263, 11355874, 25947375.
- 1-Eicosatetraenoylglycerophosphocholine (Delta 8, 11, 14, 17), Sn1-Lpc (20:4) [extracellular] => 1-Eicosatetraenoylglycerophosphocholine (Delta 8, 11, 14, 17), Sn1-Lpc (20:4) [cytosol]. Transport of 1-Eicosatetraenoylglycerophosphocholine (Delta 8, 11, 14, 17), Sn1-Lpc (20:4), Vescicular (EC 3.6.3.44, 3.6.3.1), no gene assigned. PMID 10856719.
- ATP [cytosol] + H2O [cytosol] + 1-Eicosapentenoylglycerophosphocholine (Delta 5, 8, 11, 14, 17), Sn1-Lpc (20:5) [cytosol] => ADP [cytosol] + H+ [cytosol] + Pi [cytosol] + 1-Eicosapentenoylglycerophosphocholine (Delta 5, 8, 11, 14, 17), Sn1-Lpc (20:5) [extracellular]. Transport of 1-Eicosapentenoylglycerophosphocholine (Delta 5, 8, 11, 14, 17), Sn1-Lpc (20:5) (EC 3.6.3.44, 3.6.3.1), encoded by Atp8b1 or Atp10a or Abca1 or Abcb4 or Atp8b2. PMID 9070263, 11355874, 25947375.
- 1-Eicosapentenoylglycerophosphocholine (Delta 5, 8, 11, 14, 17), Sn1-Lpc (20:5) [extracellular] => 1-Eicosapentenoylglycerophosphocholine (Delta 5, 8, 11, 14, 17), Sn1-Lpc (20:5) [cytosol]. Transport of 1-Eicosapentenoylglycerophosphocholine (Delta 5, 8, 11, 14, 17), Sn1-Lpc (20:5), Vescicular (EC 3.6.3.44, 3.6.3.1), no gene assigned. PMID 10856719.
- ATP [cytosol] + H2O [cytosol] + 1-Docosatetraenoylglycerophosphocholine (Delta 7, 10, 13, 16), Sn1-Lpc (22:4) [cytosol] => ADP [cytosol] + H+ [cytosol] + Pi [cytosol] + 1-Docosatetraenoylglycerophosphocholine (Delta 7, 10, 13, 16), Sn1-Lpc (22:4) [extracellular]. Transport of 1-Docosatetraenoylglycerophosphocholine (Delta 7, 10, 13, 16), Sn1-Lpc (22:4) (EC 3.6.3.44, 3.6.3.1), encoded by Atp8b1 or Atp10a or Abca1 or Abcb4 or Atp8b2. PMID 9070263, 11355874, 25947375.
- 1-Docosatetraenoylglycerophosphocholine (Delta 7, 10, 13, 16), Sn1-Lpc (22:4) [extracellular] => 1-Docosatetraenoylglycerophosphocholine (Delta 7, 10, 13, 16), Sn1-Lpc (22:4) [cytosol]. Transport of 1-Docosatetraenoylglycerophosphocholine (Delta 7, 10, 13, 16), Sn1-Lpc (22:4), Vescicular (EC 3.6.3.44, 3.6.3.1), no gene assigned. PMID 10856719.
- ATP [cytosol] + H2O [cytosol] + 1-Docosapentenoylglycerophosphocholine (Delta 7, 10, 13, 16, 19), Sn1-Lpc (22:5)-W3 [cytosol] => ADP [cytosol] + H+ [cytosol] + Pi [cytosol] + 1-Docosapentenoylglycerophosphocholine (Delta 7, 10, 13, 16, 19), Sn1-Lpc (22:5)-W3 [extracellular]. Transport of 1-Docosapentenoylglycerophosphocholine (Delta 7, 10, 13, 16, 19), Sn1-Lpc (22:5)-W3 (EC 3.6.3.44, 3.6.3.1), encoded by Atp8b1 or Atp10a or Abca1 or Abcb4 or Atp8b2. PMID 9070263, 11355874, 25947375.
- 1-Docosapentenoylglycerophosphocholine (Delta 7, 10, 13, 16, 19), Sn1-Lpc (22:5)-W3 [extracellular] => 1-Docosapentenoylglycerophosphocholine (Delta 7, 10, 13, 16, 19), Sn1-Lpc (22:5)-W3 [cytosol]. Transport of 1-Docosapentenoylglycerophosphocholine (Delta 7, 10, 13, 16, 19), Sn1-Lpc (22:5)-W3, Vescicular (EC 3.6.3.44, 3.6.3.1), no gene assigned. PMID 10856719.
- ATP [cytosol] + H2O [cytosol] + 1-Docosapentenoylglycerophosphocholine (Delta 4, 7, 10, 13, 16), Sn1-Lpc (22:5)-W6 [cytosol] => ADP [cytosol] + H+ [cytosol] + Pi [cytosol] + 1-Docosapentenoylglycerophosphocholine (Delta 4, 7, 10, 13, 16), Sn1-Lpc (22:5)-W6 [extracellular]. Transport of 1-Docosapentenoylglycerophosphocholine (Delta 4, 7, 10, 13, 16), Sn1-Lpc (22:5)-W6 (EC 3.6.3.44, 3.6.3.1), encoded by Atp8b1 or Atp10a or Abca1 or Abcb4 or Atp8b2. PMID 9070263, 11355874, 25947375.
- 1-Docosapentenoylglycerophosphocholine (Delta 4, 7, 10, 13, 16), Sn1-Lpc (22:5)-W6 [extracellular] => 1-Docosapentenoylglycerophosphocholine (Delta 4, 7, 10, 13, 16), Sn1-Lpc (22:5)-W6 [cytosol]. Transport of 1-Docosapentenoylglycerophosphocholine (Delta 4, 7, 10, 13, 16), Sn1-Lpc (22:5)-W6, Vescicular (EC 3.6.3.44, 3.6.3.1), no gene assigned. PMID 10856719.
- ATP [cytosol] + H2O [cytosol] + 1-Lignocericylglycerophosphocholine (24:0), Lysopc A C24 [cytosol] => ADP [cytosol] + H+ [cytosol] + Pi [cytosol] + 1-Lignocericylglycerophosphocholine (24:0), Lysopc A C24 [extracellular]. Transport of 1-Lignocericylglycerophosphocholine (24:0), Lysopc A C24 (EC 3.6.3.44, 3.6.3.1), encoded by Atp8b1 or Atp10a or Abca1 or Abcb4 or Atp8b2. PMID 9070263, 11355874, 25947375.
- 1-Lignocericylglycerophosphocholine (24:0), Lysopc A C24 [extracellular] => 1-Lignocericylglycerophosphocholine (24:0), Lysopc A C24 [cytosol]. Transport of 1-Lignocericylglycerophosphocholine (24:0), Lysopc A C24, Vescicular (EC 3.6.3.44, 3.6.3.1), no gene assigned. PMID 10856719.
- ATP [cytosol] + H2O [cytosol] + 1-Oleoylglycerophosphocholine (Delta 9) [cytosol] => ADP [cytosol] + H+ [cytosol] + Pi [cytosol] + 1-Oleoylglycerophosphocholine (Delta 9) [extracellular]. Transport of 1-Oleoylglycerophosphocholine (Delta 9) (EC 3.6.3.44, 3.6.3.1), encoded by Atp8b1 or Atp10a or Abca1 or Abcb4 or Atp8b2. PMID 9070263, 11355874, 25947375.
- 1-Oleoylglycerophosphocholine (Delta 9) [extracellular] => 1-Oleoylglycerophosphocholine (Delta 9) [cytosol]. Transport of 1-Oleoylglycerophosphocholine (Delta 9), Vescicular (EC 3.6.3.44, 3.6.3.1), no gene assigned. PMID 10856719.
- ATP [cytosol] + H2O [cytosol] + 1-Palmitoleoylglycerophosphocholine (Delta 9) [cytosol] => ADP [cytosol] + H+ [cytosol] + Pi [cytosol] + 1-Palmitoleoylglycerophosphocholine (Delta 9) [extracellular]. Transport of 1-Palmitoleoylglycerophosphocholine (Delta 9) (EC 3.6.3.44, 3.6.3.1), encoded by Atp8b1 or Atp10a or Abca1 or Abcb4 or Atp8b2. PMID 9070263, 11355874, 25947375.
- 1-Palmitoleoylglycerophosphocholine (Delta 9) [extracellular] => 1-Palmitoleoylglycerophosphocholine (Delta 9) [cytosol]. Transport of 1-Palmitoleoylglycerophosphocholine (Delta 9), Vescicular (EC 3.6.3.44, 3.6.3.1), no gene assigned. PMID 10856719.
- ATP [cytosol] + H2O [cytosol] + 1-Stearoylglycerophosphocholine [cytosol] => ADP [cytosol] + H+ [cytosol] + Pi [cytosol] + 1-Stearoylglycerophosphocholine [extracellular]. Transport of 1-Stearoylglycerophosphocholine (EC 3.6.3.44, 3.6.3.1), encoded by Atp8b1 or Atp10a or Abca1 or Abcb4 or Atp8b2. PMID 9070263, 11355874, 25947375.
- 1-Stearoylglycerophosphocholine [extracellular] => 1-Stearoylglycerophosphocholine [cytosol]. Transport of 1-Stearoylglycerophosphocholine, Vescicular (EC 3.6.3.44, 3.6.3.1), no gene assigned. PMID 10856719.
- ATP [cytosol] + H2O [cytosol] + 1-Didecanoylglycerophosphoethanolamine (C12:0 Pe) [cytosol] => ADP [cytosol] + H+ [cytosol] + Pi [cytosol] + 1-Didecanoylglycerophosphoethanolamine (C12:0 Pe) [extracellular]. Transport of 1-Didecanoylglycerophosphoethanolamine (C12:0 Pe) (EC 3.6.3.1), encoded by Atp11a or Atp11c. PMID 25947375.
- 1-Didecanoylglycerophosphoethanolamine (C12:0 Pe) [extracellular] => 1-Didecanoylglycerophosphoethanolamine (C12:0 Pe) [cytosol]. Transport of 1-Didecanoylglycerophosphoethanolamine (C12:0 Pe), Vescicular (EC 3.6.3.44, 3.6.3.1), no gene assigned. PMID 10856719.
- ATP [cytosol] + H2O [cytosol] + 1-Tridecanoylglycerophosphoethanolamine (C13:0 Pe) [cytosol] => ADP [cytosol] + H+ [cytosol] + Pi [cytosol] + 1-Tridecanoylglycerophosphoethanolamine (C13:0 Pe) [extracellular]. Transport of 1-Tridecanoylglycerophosphoethanolamine (C13:0 Pe) (EC 3.6.3.1), encoded by Atp11a or Atp11c. PMID 25947375.
- 1-Tridecanoylglycerophosphoethanolamine (C13:0 Pe) [extracellular] => 1-Tridecanoylglycerophosphoethanolamine (C13:0 Pe) [cytosol]. Transport of 1-Tridecanoylglycerophosphoethanolamine (C13:0 Pe), Vescicular (EC 3.6.3.44, 3.6.3.1), no gene assigned. PMID 10856719.
- ATP [cytosol] + H2O [cytosol] + 1-Myristoylglycerophosphoethanolamine (C14:0 Pe) [cytosol] => ADP [cytosol] + H+ [cytosol] + Pi [cytosol] + 1-Myristoylglycerophosphoethanolamine (C14:0 Pe) [extracellular]. Transport of 1-Myristoylglycerophosphoethanolamine (C14:0 Pe) (EC 3.6.3.1), encoded by Atp11a or Atp11c. PMID 25947375.
- 1-Myristoylglycerophosphoethanolamine (C14:0 Pe) [extracellular] => 1-Myristoylglycerophosphoethanolamine (C14:0 Pe) [cytosol]. Transport of 1-Myristoylglycerophosphoethanolamine (C14:0 Pe), Vescicular (EC 3.6.3.44, 3.6.3.1), no gene assigned. PMID 10856719.
- ATP [cytosol] + H2O [cytosol] + 1-Pentadecanoylglycerophosphoethanolamine (C15:0 Pe) [cytosol] => ADP [cytosol] + H+ [cytosol] + Pi [cytosol] + 1-Pentadecanoylglycerophosphoethanolamine (C15:0 Pe) [extracellular]. Transport of 1-Pentadecanoylglycerophosphoethanolamine (C15:0 Pe) (EC 3.6.3.1), encoded by Atp11a or Atp11c. PMID 25947375.
- 1-Pentadecanoylglycerophosphoethanolamine (C15:0 Pe) [extracellular] => 1-Pentadecanoylglycerophosphoethanolamine (C15:0 Pe) [cytosol]. Transport of 1-Pentadecanoylglycerophosphoethanolamine (C15:0 Pe), Vescicular (EC 3.6.3.44, 3.6.3.1), no gene assigned. PMID 10856719.
- ATP [cytosol] + H2O [cytosol] + 1-Hexadecenoylglycerophosphoethanolamine (C16:1 Pe, Delta 9) [cytosol] => ADP [cytosol] + H+ [cytosol] + Pi [cytosol] + 1-Hexadecenoylglycerophosphoethanolamine (C16:1 Pe, Delta 9) [extracellular]. Transport of 1-Hexadecenoylglycerophosphoethanolamine (C16:1 Pe, Delta 9) (EC 3.6.3.1), encoded by Atp11a or Atp11c. PMID 25947375.
- 1-Hexadecenoylglycerophosphoethanolamine (C16:1 Pe, Delta 9) [extracellular] => 1-Hexadecenoylglycerophosphoethanolamine (C16:1 Pe, Delta 9) [cytosol]. Transport of 1-Hexadecenoylglycerophosphoethanolamine (C16:1 Pe, Delta 9), Vescicular (EC 3.6.3.44, 3.6.3.1), no gene assigned. PMID 10856719.
- ATP [cytosol] + H2O [cytosol] + 1-Heptadecanoylglycerophosphoethanolamine (C17:0 Pe) [cytosol] => ADP [cytosol] + H+ [cytosol] + Pi [cytosol] + 1-Heptadecanoylglycerophosphoethanolamine (C17:0 Pe) [extracellular]. Transport of 1-Heptadecanoylglycerophosphoethanolamine (C17:0 Pe) (EC 3.6.3.1), encoded by Atp11a or Atp11c. PMID 25947375.
- 1-Heptadecanoylglycerophosphoethanolamine (C17:0 Pe) [extracellular] => 1-Heptadecanoylglycerophosphoethanolamine (C17:0 Pe) [cytosol]. Transport of 1-Heptadecanoylglycerophosphoethanolamine (C17:0 Pe), Vescicular (EC 3.6.3.44, 3.6.3.1), no gene assigned. PMID 10856719.
- ATP [cytosol] + H2O [cytosol] + 1-Eicosatrienoylglycerophosphoethanolamine (Delta 11, 14, 17), Lpe (20:3) [cytosol] => ADP [cytosol] + H+ [cytosol] + Pi [cytosol] + 1-Eicosatrienoylglycerophosphoethanolamine (Delta 11, 14, 17), Lpe (20:3) [extracellular]. 1-Eicosatrienoylglycerophosphoethanolamine (Delta 11, 14, 17), Lpe (20:3) (EC 3.6.3.1), encoded by Atp11a or Atp11c. PMID 25947375.
- 1-Eicosatrienoylglycerophosphoethanolamine (Delta 11, 14, 17), Lpe (20:3) [extracellular] => 1-Eicosatrienoylglycerophosphoethanolamine (Delta 11, 14, 17), Lpe (20:3) [cytosol]. 1-Eicosatrienoylglycerophosphoethanolamine (Delta 11, 14, 17), Lpe (20:3), Vescicular (EC 3.6.3.44, 3.6.3.1), no gene assigned. PMID 10856719.
- ATP [cytosol] + H2O [cytosol] + 1-Docosahexenoylglyceroethanolamine (Delta 4, 7, 10, 13, 16, 19), Lpe (22:6) [cytosol] => ADP [cytosol] + H+ [cytosol] + Pi [cytosol] + 1-Docosahexenoylglyceroethanolamine (Delta 4, 7, 10, 13, 16, 19), Lpe (22:6) [extracellular]. Transport of 1-Docosahexenoylglyceroethanolamine (Delta 4, 7, 10, 13, 16, 19), Lpe (22:6) (EC 3.6.3.1), encoded by Atp11a or Atp11c. PMID 25947375.
- 1-Docosahexenoylglyceroethanolamine (Delta 4, 7, 10, 13, 16, 19), Lpe (22:6) [extracellular] => 1-Docosahexenoylglyceroethanolamine (Delta 4, 7, 10, 13, 16, 19), Lpe (22:6) [cytosol]. Transport of 1-Docosahexenoylglyceroethanolamine (Delta 4, 7, 10, 13, 16, 19), Lpe (22:6), Vescicular (EC 3.6.3.44, 3.6.3.1), no gene assigned. PMID 10856719.
- ATP [cytosol] + H2O [cytosol] + 2-Linoleoylglycerophosphoethanolamine [cytosol] => ADP [cytosol] + H+ [cytosol] + Pi [cytosol] + 2-Linoleoylglycerophosphoethanolamine [extracellular]. Transport of 2-Linoleoylglycerophosphoethanolamine (EC 3.6.3.1), encoded by Atp11a or Atp11c. PMID 25947375.
- 2-Linoleoylglycerophosphoethanolamine [extracellular] => 2-Linoleoylglycerophosphoethanolamine [cytosol]. Transport of 2-Linoleoylglycerophosphoethanolamine, Vescicular (EC 3.6.3.44, 3.6.3.1), no gene assigned. PMID 10856719.
- ATP [cytosol] + H2O [cytosol] + 1-Arachidonoyl-Sn-Glycero-3-Phosphoethanolamine [cytosol] => ADP [cytosol] + H+ [cytosol] + Pi [cytosol] + 1-Arachidonoyl-Sn-Glycero-3-Phosphoethanolamine [extracellular]. Transport of 1-Arachidonoyl-Sn-Glycero-3-Phosphoethanolamine (EC 3.6.3.1), encoded by Atp11a or Atp11c. PMID 25947375.
- 1-Arachidonoyl-Sn-Glycero-3-Phosphoethanolamine [extracellular] => 1-Arachidonoyl-Sn-Glycero-3-Phosphoethanolamine [cytosol]. Transport of 1-Arachidonoyl-Sn-Glycero-3-Phosphoethanolamine, Vescicular (EC 3.6.3.44, 3.6.3.1), no gene assigned. PMID 10856719.
- ATP [cytosol] + H2O [cytosol] + 1-Dihomo-Linolenoylglycerophosphoethanolamine (20:3, Delta 8, 11, 14) [cytosol] => ADP [cytosol] + H+ [cytosol] + Pi [cytosol] + 1-Dihomo-Linolenoylglycerophosphoethanolamine (20:3, Delta 8, 11, 14) [extracellular]. Transport of 1-Dihomo-Linolenoylglycerophosphoethanolamine (20:3, Delta 8, 11, 14) (EC 3.6.3.1), encoded by Atp11a or Atp11c. PMID 25947375.
- 1-Dihomo-Linolenoylglycerophosphoethanolamine (20:3, Delta 8, 11, 14) [extracellular] => 1-Dihomo-Linolenoylglycerophosphoethanolamine (20:3, Delta 8, 11, 14) [cytosol]. Transport of 1-Dihomo-Linolenoylglycerophosphoethanolamine (20:3, Delta 8, 11, 14), Vescicular (EC 3.6.3.44, 3.6.3.1), no gene assigned. PMID 10856719.
- ATP [cytosol] + H2O [cytosol] + 1-Linoleoylglycerophosphoethanolamine (Delta 9,12) [cytosol] => ADP [cytosol] + H+ [cytosol] + Pi [cytosol] + 1-Linoleoylglycerophosphoethanolamine (Delta 9,12) [extracellular]. Transport of 1-Linoleoylglycerophosphoethanolamine (Delta 9, 12) (EC 3.6.3.1), encoded by Atp11a or Atp11c. PMID 25947375.
- 1-Linoleoylglycerophosphoethanolamine (Delta 9,12) [extracellular] => 1-Linoleoylglycerophosphoethanolamine (Delta 9,12) [cytosol]. Transport of 1-Linoleoylglycerophosphoethanolamine (Delta 9, 12), Vescicular (EC 3.6.3.44, 3.6.3.1), no gene assigned. PMID 10856719.
- ATP [cytosol] + H2O [cytosol] + 1-Palmitoylglycerophosphoethanolamine [cytosol] => ADP [cytosol] + H+ [cytosol] + Pi [cytosol] + 1-Palmitoylglycerophosphoethanolamine [extracellular]. Transport of 1-Palmitoylglycerophosphoethanolamine (EC 3.6.3.1), encoded by Atp11a or Atp11c. PMID 25947375.
- 1-Palmitoylglycerophosphoethanolamine [extracellular] => 1-Palmitoylglycerophosphoethanolamine [cytosol]. Transport of 1-Palmitoylglycerophosphoethanolamine, Vescicular (EC 3.6.3.1), no gene assigned. PMID 10856719.
- ATP [cytosol] + H2O [cytosol] + 1-Oleoylglycerophosphoethanolamine (Delta 9) [cytosol] => ADP [cytosol] + H+ [cytosol] + Pi [cytosol] + 1-Oleoylglycerophosphoethanolamine (Delta 9) [extracellular]. Transport of 1-Oleoylglycerophosphoethanolamine (Delta 9) (EC 3.6.3.1), encoded by Atp11a or Atp11c. PMID 25947375.
- 1-Oleoylglycerophosphoethanolamine (Delta 9) [extracellular] => 1-Oleoylglycerophosphoethanolamine (Delta 9) [cytosol]. Transport of 1-Oleoylglycerophosphoethanolamine (Delta 9), Vescicular (EC 3.6.3.1), no gene assigned. PMID 10856719.
- ATP [cytosol] + H2O [cytosol] + 1-Palmitoylglycerophosphocholine [cytosol] => ADP [cytosol] + H+ [cytosol] + Pi [cytosol] + 1-Palmitoylglycerophosphocholine [extracellular]. Transport of 1-Palmitoylglycerophosphocholine (EC 3.6.3.44, 3.6.3.1), encoded by Atp8b1 or Atp10a or Abca1 or Abcb4 or Atp8b2. PMID 9070263, 11355874, 25947375.
- 1-Palmitoylglycerophosphocholine [extracellular] => 1-Palmitoylglycerophosphocholine [cytosol]. Transport of 1-Palmitoylglycerophosphocholine, Vescicular (EC 3.6.3.44, 3.6.3.1), no gene assigned. PMID 10856719.
- ATP [cytosol] + H2O [cytosol] + 1-Stearoylglycerophosphoethanolamine [cytosol] => ADP [cytosol] + H+ [cytosol] + Pi [cytosol] + 1-Stearoylglycerophosphoethanolamine [extracellular]. Transport of 1-Stearoylglycerophosphoethanolamine (EC 3.6.3.1), encoded by Atp11a or Atp11c. PMID 25947375.
- 1-Stearoylglycerophosphoethanolamine [extracellular] => 1-Stearoylglycerophosphoethanolamine [cytosol]. Transport of 1-Stearoylglycerophosphoethanolamine, Vescicular (EC 3.6.3.1), no gene assigned. PMID 10856719.
- Sm (D18:0/24:1), Sphingomyelin [cytosol] => Sm (D18:0/24:1), Sphingomyelin [extracellular]. Transport of Sphingomyelin (D18:0/24:1), no gene assigned.
- Sm (D18:0/24:1), Sphingomyelin [extracellular] => Sm (D18:0/24:1), Sphingomyelin [cytosol]. Transport of Sphingomyelin (D18:0/24:1) Vescicular Transport (EC 3.6.3.1), no gene assigned. PMID 11581500, 10856719.
- ATP [cytosol] + H2O [cytosol] + Sm (D18:0/24:1), Sphingomyelin [cytosol] => ADP [cytosol] + H+ [cytosol] + Pi [cytosol] + Sm (D18:0/24:1), Sphingomyelin [extracellular]. Transport of Sphingomyelin (D18:0/24:1), Active Transport (EC 3.6.3.44), encoded by LOC101705543 or Abcc1 or ENSHGLG00000006237 or LOC101713196.
- Sm (D18:1/14:0), Sphingomyelin [cytosol] => Sm (D18:1/14:0), Sphingomyelin [extracellular]. Transport of Sphingomyelin (D18:1/14:0), no gene assigned.
- Sm (D18:1/14:0), Sphingomyelin [extracellular] => Sm (D18:1/14:0), Sphingomyelin [cytosol]. Transport of Sphingomyelin (D18:1/14:0), Vescicular Transport (EC 3.6.3.1), no gene assigned. PMID 11581500, 10856719.
- ATP [cytosol] + H2O [cytosol] + Sm (D18:1/14:0), Sphingomyelin [cytosol] => ADP [cytosol] + H+ [cytosol] + Pi [cytosol] + Sm (D18:1/14:0), Sphingomyelin [extracellular]. Transport of Sphingomyelin (D18:1/14:0), Active Transport (EC 3.6.3.44), encoded by LOC101705543 or Abcc1 or ENSHGLG00000006237 or LOC101713196.
- Sm (D18:1/15:0), Sphingomyelin [cytosol] => Sm (D18:1/15:0), Sphingomyelin [extracellular]. Transport of Sphingomyelin (D18:1/15:0), no gene assigned.
- Sm (D18:1/15:0), Sphingomyelin [extracellular] => Sm (D18:1/15:0), Sphingomyelin [cytosol]. Transport of Sphingomyelin (D18:1/15:0), Vescicular Transport (EC 3.6.3.1), no gene assigned. PMID 11581500, 10856719.
- ATP [cytosol] + H2O [cytosol] + Sm (D18:1/15:0), Sphingomyelin [cytosol] => ADP [cytosol] + H+ [cytosol] + Pi [cytosol] + Sm (D18:1/15:0), Sphingomyelin [extracellular]. Transport of Sphingomyelin (D18:1/15:0), Active Transport (EC 3.6.3.44), encoded by LOC101705543 or Abcc1 or ENSHGLG00000006237 or LOC101713196.
- Sm (D18:1/16:0), Sphingomyelin [cytosol] => Sm (D18:1/16:0), Sphingomyelin [extracellular]. Transport of Sphingomyelin (D18:1/16:0), no gene assigned.
- Sm (D18:1/16:0), Sphingomyelin [extracellular] => Sm (D18:1/16:0), Sphingomyelin [cytosol]. Transport of Sphingomyelin (D18:1/16:0), Vescicular Transport (EC 3.6.3.1), no gene assigned. PMID 11581500, 10856719.
- ATP [cytosol] + H2O [cytosol] + Sm (D18:1/16:0), Sphingomyelin [cytosol] => ADP [cytosol] + H+ [cytosol] + Pi [cytosol] + Sm (D18:1/16:0), Sphingomyelin [extracellular]. Transport of Sphingomyelin (D18:1/16:0), Active Transport (EC 3.6.3.44), encoded by LOC101705543 or Abcc1 or ENSHGLG00000006237 or LOC101713196.
- Sm (D18:1/16:1), Sphingomyelin [cytosol] => Sm (D18:1/16:1), Sphingomyelin [extracellular]. Transport of Sphingomyelin (D18:1/16:1), no gene assigned.
- Sm (D18:1/16:1), Sphingomyelin [extracellular] => Sm (D18:1/16:1), Sphingomyelin [cytosol]. Transport of Sphingomyelin (D18:1/16:1), Vescicular Transport (EC 3.6.3.1), no gene assigned. PMID 11581500, 10856719.
- ATP [cytosol] + H2O [cytosol] + Sm (D18:1/16:1), Sphingomyelin [cytosol] => ADP [cytosol] + H+ [cytosol] + Pi [cytosol] + Sm (D18:1/16:1), Sphingomyelin [extracellular]. Transport of Sphingomyelin (D18:1/16:1), Active Transport (EC 3.6.3.44), encoded by LOC101705543 or Abcc1 or ENSHGLG00000006237 or LOC101713196.
- Sm (D18:1/17:0), Sphingomyelin [cytosol] => Sm (D18:1/17:0), Sphingomyelin [extracellular]. Transport of Sphingomyelin (D18:1/17:0) (EC 2.3.1.13), no gene assigned.
- Sm (D18:1/17:0), Sphingomyelin [extracellular] => Sm (D18:1/17:0), Sphingomyelin [cytosol]. Transport of Sphingomyelin (D18:1/17:0), Vescicular (EC 3.6.3.1), no gene assigned. PMID 11581500, 10856719.
- ATP [cytosol] + H2O [cytosol] + Sm (D18:1/17:0), Sphingomyelin [cytosol] => ADP [cytosol] + H+ [cytosol] + Pi [cytosol] + Sm (D18:1/17:0), Sphingomyelin [extracellular]. Transport of Sphingomyelin (D18:1/17:0), Active (EC 3.6.3.44), encoded by LOC101705543 or Abcc1 or ENSHGLG00000006237 or LOC101713196.
- Sm (D18:1/18:0), Sphingomyelin [cytosol] => Sm (D18:1/18:0), Sphingomyelin [extracellular]. Transport of Sphingomyelin (D18:1/18:0), no gene assigned.
- Sm (D18:1/18:0), Sphingomyelin [extracellular] => Sm (D18:1/18:0), Sphingomyelin [cytosol]. Transport of Sphingomyelin (D18:1/18:0), Vescicular, no gene assigned. PMID 11581500, 10856719.
- ATP [cytosol] + H2O [cytosol] + Sm (D18:1/18:0), Sphingomyelin [cytosol] => ADP [cytosol] + H+ [cytosol] + Pi [cytosol] + Sm (D18:1/18:0), Sphingomyelin [extracellular]. Transport of Sphingomyelin (D18:1/18:0), Active (EC 3.6.3.44), encoded by LOC101705543 or Abcc1 or ENSHGLG00000006237 or LOC101713196.
- Sm (D18:1/18:1), Sphingomyelin [cytosol] => Sm (D18:1/18:1), Sphingomyelin [extracellular]. Transport of Sphingomyelin (D18:1/18:1), no gene assigned.
- Sm (D18:1/18:1), Sphingomyelin [extracellular] => Sm (D18:1/18:1), Sphingomyelin [cytosol]. Transport of Sphingomyelin (D18:1/18:1), Vescicular, no gene assigned. PMID 11581500, 10856719.
- ATP [cytosol] + H2O [cytosol] + Sm (D18:1/18:1), Sphingomyelin [cytosol] => ADP [cytosol] + H+ [cytosol] + Pi [cytosol] + Sm (D18:1/18:1), Sphingomyelin [extracellular]. Transport of Sphingomyelin (D18:1/18:1), Active (EC 3.6.3.44), encoded by LOC101705543 or Abcc1 or ENSHGLG00000006237 or LOC101713196.
- Sm (D18:1/20:0), Sphingomyelin [cytosol] => Sm (D18:1/20:0), Sphingomyelin [extracellular]. Transport of Sphingomyelin (D18:1/20:0), no gene assigned.
- Sm (D18:1/20:0), Sphingomyelin [extracellular] => Sm (D18:1/20:0), Sphingomyelin [cytosol]. Transport of Sphingomyelin (D18:1/20:0), Vescicular, no gene assigned. PMID 11581500, 10856719.
- ATP [cytosol] + H2O [cytosol] + Sm (D18:1/20:0), Sphingomyelin [cytosol] => ADP [cytosol] + H+ [cytosol] + Pi [cytosol] + Sm (D18:1/20:0), Sphingomyelin [extracellular]. Transport of Sphingomyelin (D18:1/20:0), Active (EC 3.6.3.44), encoded by LOC101705543 or Abcc1 or ENSHGLG00000006237 or LOC101713196.
- Sm (D18:1/20:1), Sphingomyelin [cytosol] => Sm (D18:1/20:1), Sphingomyelin [extracellular]. Transport of Sphingomyelin (D18:1/20:1), no gene assigned.
- Sm (D18:1/20:1), Sphingomyelin [extracellular] => Sm (D18:1/20:1), Sphingomyelin [cytosol]. Transport of Sphingomyelin (D18:1/20:1), Vescicular, no gene assigned. PMID 11581500, 10856719.
- ATP [cytosol] + H2O [cytosol] + Sm (D18:1/20:1), Sphingomyelin [cytosol] => ADP [cytosol] + H+ [cytosol] + Pi [cytosol] + Sm (D18:1/20:1), Sphingomyelin [extracellular]. Transport of Sphingomyelin (D18:1/20:1), Active (EC 3.6.3.44), encoded by LOC101705543 or Abcc1 or ENSHGLG00000006237 or LOC101713196.
- Sm (D18:1/21:0), Sphingomyelin [cytosol] => Sm (D18:1/21:0), Sphingomyelin [extracellular]. Transport of Sphingomyelin (D18:1/21:0), no gene assigned.
- Sm (D18:1/21:0), Sphingomyelin [extracellular] => Sm (D18:1/21:0), Sphingomyelin [cytosol]. Transport of Sphingomyelin (D18:1/21:0), Vescicular, no gene assigned. PMID 11581500, 10856719.
- ATP [cytosol] + H2O [cytosol] + Sm (D18:1/21:0), Sphingomyelin [cytosol] => ADP [cytosol] + H+ [cytosol] + Pi [cytosol] + Sm (D18:1/21:0), Sphingomyelin [extracellular]. Transport of Sphingomyelin (D18:1/21:0), Active (EC 3.6.3.44), encoded by LOC101705543 or Abcc1 or ENSHGLG00000006237 or LOC101713196.
- Sm (D18:1/22:0), Sphingomyelin [cytosol] => Sm (D18:1/22:0), Sphingomyelin [extracellular]. Transport of Sphingomyelin (D18:1/22:0), no gene assigned.
- Sm (D18:1/22:0), Sphingomyelin [extracellular] => Sm (D18:1/22:0), Sphingomyelin [cytosol]. Transport of Sphingomyelin (D18:1/22:0), Vescicular Transport, no gene assigned. PMID 11581500, 10856719.
- ATP [cytosol] + H2O [cytosol] + Sm (D18:1/22:0), Sphingomyelin [cytosol] => ADP [cytosol] + H+ [cytosol] + Pi [cytosol] + Sm (D18:1/22:0), Sphingomyelin [extracellular]. Transport of Sphingomyelin (D18:1/22:0), Active Transport (EC 3.6.3.44), encoded by LOC101705543 or Abcc1 or ENSHGLG00000006237 or LOC101713196.
- Sm (D18:1/22:1), Sphingomyelin [cytosol] => Sm (D18:1/22:1), Sphingomyelin [extracellular]. Transport of Sphingomyelin (D18:1/22:1) (EC 2.3.1.13), no gene assigned.
- Sm (D18:1/22:1), Sphingomyelin [extracellular] => Sm (D18:1/22:1), Sphingomyelin [cytosol]. Transport of Sphingomyelin (D18:1/22:1), Vescicular, no gene assigned. PMID 11581500, 10856719.
- ATP [cytosol] + H2O [cytosol] + Sm (D18:1/22:1), Sphingomyelin [cytosol] => ADP [cytosol] + H+ [cytosol] + Pi [cytosol] + Sm (D18:1/22:1), Sphingomyelin [extracellular]. Transport of Sphingomyelin (D18:1/22:1), Active (EC 3.6.3.44), encoded by LOC101705543 or Abcc1 or ENSHGLG00000006237 or LOC101713196.
- Sm (D18:1/23:0), Sphingomyelin [cytosol] => Sm (D18:1/23:0), Sphingomyelin [extracellular]. Transport of Sphingomyelin (D18:1/23:0), no gene assigned.
- Sm (D18:1/23:0), Sphingomyelin [extracellular] => Sm (D18:1/23:0), Sphingomyelin [cytosol]. Transport of Sphingomyelin (D18:1/23:0), Vescicular, no gene assigned. PMID 11581500, 10856719.
- ATP [cytosol] + H2O [cytosol] + Sm (D18:1/23:0), Sphingomyelin [cytosol] => ADP [cytosol] + H+ [cytosol] + Pi [cytosol] + Sm (D18:1/23:0), Sphingomyelin [extracellular]. Transport of Sphingomyelin (D18:1/23:0), Active (EC 3.6.3.44), encoded by LOC101705543 or Abcc1 or ENSHGLG00000006237 or LOC101713196.
- Sm (D18:0/24:0), Sphingomyelin [cytosol] => Sm (D18:0/24:0), Sphingomyelin [extracellular]. Transport of Sphingomyelin (D18:0/24:0), no gene assigned.
- Sm (D18:0/24:0), Sphingomyelin [extracellular] => Sm (D18:0/24:0), Sphingomyelin [cytosol]. Transport of Sphingomyelin (D18:0/24:0), Vescicular Transport, no gene assigned. PMID 11581500, 10856719.
- ATP [cytosol] + H2O [cytosol] + Sm (D18:0/24:0), Sphingomyelin [cytosol] => ADP [cytosol] + H+ [cytosol] + Pi [cytosol] + Sm (D18:0/24:0), Sphingomyelin [extracellular]. Transport of Sphingomyelin (D18:0/24:0), Active Transport (EC 3.6.3.44), encoded by LOC101705543 or Abcc1 or ENSHGLG00000006237 or LOC101713196.
- Sm (D18:0/25:0), Sphingomyelin [cytosol] => Sm (D18:0/25:0), Sphingomyelin [extracellular]. Transport of Sphingomyelin (D18:0/25:0), no gene assigned.
- Sm (D18:0/25:0), Sphingomyelin [extracellular] => Sm (D18:0/25:0), Sphingomyelin [cytosol]. Transport of Sphingomyelin (D18:0/25:0), Vescicular Transport, no gene assigned. PMID 11581500, 10856719.
- ATP [cytosol] + H2O [cytosol] + Sm (D18:0/25:0), Sphingomyelin [cytosol] => ADP [cytosol] + H+ [cytosol] + Pi [cytosol] + Sm (D18:0/25:0), Sphingomyelin [extracellular]. Transport of Sphingomyelin (D18:0/25:0), Active Transport (EC 3.6.3.44), encoded by LOC101705543 or Abcc1 or ENSHGLG00000006237 or LOC101713196.
- 2-Hydroxy-Isocaproate [extracellular] => 2-Hydroxy-Isocaproate [cytosol]. Transport of 2-Hydroxy-Isocaproate, Extracellular, Uptake (EC 3.6.3.44), no gene assigned.
- 2-Hydroxy-Isocaproate [cytosol] => 2-Hydroxy-Isocaproate [extracellular]. Transport of 2-Hydroxy-Isocaproate, Extracellular, Secretion, no gene assigned.
- methylamine [cytosol] <=> methylamine [extracellular]. Facilitated Diffusion via Aquaporin into Extracellular Space (EC 3.6.3.44), encoded by ENSHGLG00000015845. PMID 15948717.
- H+ [cytosol] + methylamine [extracellular] <=> H+ [extracellular] + methylamine [cytosol]. Transport via Proton Antiport (Ammonium Transporter Rh Type C Or Type B) into Extracellular Space, encoded by Rhbg or Rhcg.
- Na+ [extracellular] + hexadecenoylcarnitine(9) [extracellular] => hexadecenoylcarnitine(9) [cytosol] + Na+ [cytosol]. Uptake via Octn2 Transporter into Extracellular Space, encoded by Slc1a5 or ENSHGLG00000017486. PMID 9685390, 11306651.
- hexadecenoylcarnitine(9) [cytosol] <=> hexadecenoylcarnitine(9) [extracellular]. Passive Diffusion into Extracellular Space, no gene assigned. PMID 26037250.
- calcitriol [extracellular] => calcitriol [cytosol]. Transport As Vitamin D, encoded by Cd36 or Scarb1 or Npc1l1.
- calcitriol [cytosol] => calcitriol [extracellular]. Assumed Passive Diffusion into Extracellular Space, no gene assigned.
- apoB100 [cytosol] => apoB100 [extracellular]. Transport of Apo B, Extracellular, no gene assigned.
- apoB100 [extracellular] => apoB100 [cytosol]. Transport of Apo B, Extracellular, no gene assigned.
- apoC1 [cytosol] => apoC1 [extracellular]. Transport of Apo C1, Extracellular, no gene assigned.
- apoC1 [extracellular] => apoC1 [cytosol]. Transport of Apo C1, Extracellular, no gene assigned.
- apoC2 [cytosol] => apoC2 [extracellular]. Transport of Apo C2, Extracellular, no gene assigned.
- apoC2 [extracellular] => apoC2 [cytosol]. Transport of Apo C2, Extracellular, no gene assigned.
- apoC3 [cytosol] => apoC3 [extracellular]. Transport of Apo C3, Extracellular, no gene assigned.
- apoC3 [extracellular] => apoC3 [cytosol]. Transport of Apo C3, Extracellular, no gene assigned.
- apoE [cytosol] => apoE [extracellular]. Transport of Apo E, Extracellular, no gene assigned.
- apoE [extracellular] => apoE [cytosol]. Transport of Apo E, Extracellular, no gene assigned.
- ATP [cytosol] + H2O [cytosol] + omega-muricholic acid [cytosol] => ADP [cytosol] + H+ [cytosol] + Pi [cytosol] + omega-muricholic acid [extracellular]. HMR_10082, encoded by Abcb11 or Abcc3. PMID 17404808, 19498215.
- 2 Na+ [extracellular] + omega-muricholic acid [extracellular] => 2 Na+ [cytosol] + omega-muricholic acid [cytosol]. HMR_10118, encoded by Slc10a1. PMID 17404808, 19498215.
- ATP [cytosol] + H2O [cytosol] + hyocholic acid [cytosol] => ADP [cytosol] + H+ [cytosol] + Pi [cytosol] + hyocholic acid [extracellular]. HMR_10103, encoded by Abcb11 or Abcc3. PMID 17404808, 19498215.
- 2 Na+ [extracellular] + hyocholic acid [extracellular] => 2 Na+ [cytosol] + hyocholic acid [cytosol]. HMR_10119, encoded by Slc10a1. PMID 17404808, 19498215.
- ATP [cytosol] + H2O [cytosol] + dehydrocholic acid [cytosol] => ADP [cytosol] + H+ [cytosol] + Pi [cytosol] + dehydrocholic acid [extracellular]. HMR_10110, encoded by Abcb11 or Abcc3. PMID 17404808, 19498215.
- 2 Na+ [extracellular] + dehydrocholic acid [extracellular] => 2 Na+ [cytosol] + dehydrocholic acid [cytosol]. HMR_10120, encoded by Slc10a1. PMID 17404808, 19498215.
- ATP [cytosol] + H2O [cytosol] + tauro-hyodeoxycholic acid [cytosol] => ADP [cytosol] + H+ [cytosol] + Pi [cytosol] + tauro-hyodeoxycholic acid [extracellular]. HMR_10125, encoded by Abcb11 or Abcc3. PMID 17404808, 19498215.
- 2 Na+ [extracellular] + tauro-hyodeoxycholic acid [extracellular] => 2 Na+ [cytosol] + tauro-hyodeoxycholic acid [cytosol]. HMR_10127, encoded by Slc10a1. PMID 17404808, 19498215.
Boundary reactions, extracellular, both ways: lathosterol.